AMP biosynthesis via salvage pathway in Puccinia graminis f. sp. tritici

Class: Purine metabolism. Proteins placed by automatic annotation (unreviewed entries).

Sub-pathway: AMP from adenine
Step 1 of 1: adenine phosphoribosyltransferase (EC 2.4.2.7). Genes: APT1_1 (PGT21_035333, A0A5B0MAK8), APT1_2 (PGT21_037263, A0A5B0R3T4)
  AMP + diphosphate = 5-phospho-alpha-D-ribose 1-diphosphate + adenine [RHEA:16609]

Sub-pathway: AMP from adenosine
Step 1 of 1: adenosine kinase (EC 2.7.1.20). Genes: ADO1_2 (PGT21_023298, A0A5B0QBK3), ADO1_1 (PGT21_021470, A0A5B0RKE8)
  adenosine + ATP = AMP + ADP + H(+) [RHEA:20824]
